Myo-inositol biosynthesis in Dracunculus medinensis

Class: Polyol metabolism. Proteins placed by automatic annotation (unreviewed entries).

Sub-pathway: myo-inositol from D-glucose 6-phosphate
Step 2 of 2: inositol-phosphate phosphatase (EC 3.1.3.25). Genes: DME_LOCUS778 (A0A0N4UEH7)
  a myo-inositol phosphate + H2O = myo-inositol + phosphate [RHEA:24056]
